Adenosylcobalamin biosynthesis in Aquipseudomonas alcaligenes NBRC 14159

Class: Cofactor biosynthesis. Proteins placed by automatic annotation (unreviewed entries).

Sub-pathway: precorrin-2 from uroporphyrinogen III
Step 1 of 1: uroporphyrinogen-III C-methyltransferase (EC 2.1.1.107); precorrin-2 dehydrogenase (EC 1.3.1.76); sirohydrochlorin ferrochelatase (EC 4.99.1.4). Genes: cysG (PA6_009_01480, U2ZKW9)
  uroporphyrinogen III + 2 S-adenosyl-L-methionine = precorrin-2 + 2 S-adenosyl-L-homocysteine + H(+) [RHEA:32459]
  precorrin-2 + NAD(+) = sirohydrochlorin + NADH + 2 H(+) [RHEA:15613]
  siroheme + 2 H(+) = sirohydrochlorin + Fe(2+) [RHEA:24360]

Sub-pathway: cob(II)yrinate a,c-diamide from precorrin-2 (aerobic route)
Step 9 of 10: hydrogenobyrinic acid a,c-diamide synthase (glutamine-hydrolyzing) (EC 6.3.5.9). Genes: cobB (PA6_027_00120, U2ZR62)
  hydrogenobyrinate + 2 L-glutamine + 2 ATP + 2 H2O = hydrogenobyrinate a,c-diamide + 2 L-glutamate + 2 ADP + 2 phosphate + 2 H(+) [RHEA:12544]

Sub-pathway: adenosylcobalamin from cob(II)yrinate a,c-diamide
Step 2 of 7: corrinoid adenosyltransferase (EC 2.5.1.17). Genes: cobO (PA6_027_00110, U2Z748), PA6_020_01020 (U3B076)
  2 cob(II)alamin + reduced [electron-transfer flavoprotein] + 2 ATP = 2 adenosylcob(III)alamin + 2 triphosphate + oxidized [electron-transfer flavoprotein] + 3 H(+) [RHEA:28671]
  2 cob(II)yrinate a,c diamide + reduced [electron-transfer flavoprotein] + 2 ATP = 2 adenosylcob(III)yrinate a,c-diamide + 2 triphosphate + oxidized [electron-transfer flavoprotein] + 3 H(+) [RHEA:11528]
Step 5 of 7: adenosylcobinamide-phosphate guanylyltransferase (EC 2.7.7.62); adenosylcobinamide kinase (EC 2.7.1.156). Genes: cobU (PA6_027_00170, U2ZR68)
  adenosylcob(III)inamide phosphate + GTP + H(+) = adenosylcob(III)inamide-GDP + diphosphate [RHEA:22712]
  adenosylcob(III)inamide + ATP = adenosylcob(III)inamide phosphate + ADP + H(+) [RHEA:15769]
  adenosylcob(III)inamide + GTP = adenosylcob(III)inamide phosphate + GDP + H(+) [RHEA:15765]
Step 7 of 7: adenosylcobinamide-GDP ribazoletransferase (EC 2.7.8.26). Genes: cobS (PA6_027_00200, U2ZQ51)
  alpha-ribazole 5'-phosphate + adenosylcob(III)inamide-GDP = adenosylcob(III)alamin 5'-phosphate + GMP + H(+) [RHEA:23560]
  alpha-ribazole + adenosylcob(III)inamide-GDP = adenosylcob(III)alamin + GMP + H(+) [RHEA:16049]

Not placed at a step:
Member: threonine-phosphate decarboxylase (EC 4.1.1.81). Genes: cobC (PA6_027_00150, U2ZQ46)
  O-phospho-L-threonine + H(+) = (R)-1-aminopropan-2-yl phosphate + CO2 [RHEA:11492]
Other members. Genes: cobL (PA6_004_00140, U2YZV9), cobQ (PA6_027_00160, U2Z753), PA6_004_00100 (U2ZJ42), cobK (PA6_004_00150, U2ZJ46), cobH (PA6_004_00120, U3ATP9), cobM (PA6_027_00040, U3B134), cobD (PA6_027_00140, U3B144), cobI (PA6_004_00110, U3B2B1)
